A KEGG organism pathway
Organism: Helicobacter bizzozeronii (Prokaryotes > Bacteria > Campylobacterota > Helicobacter)
Derived from the reference map by orthology, which does not show that the pathway is active here.

[Interactions and regulation (reference wiring, genes placed by orthology)]
* HBZC1_02620 [luxS] is linked to R-THMF (relation type not given).

[Genes]
* HBZC1_02620: S-ribosylhomocysteine lyase/Autoinducer-2 production protein LuxS [K07173; EC 4.4.1.21]
* HBZC1_14270: anthranilate synthase, aminase component [K01657; EC 4.1.3.27]
* HBZC1_14260: anthranilate synthase, amidotransferase component [K01658; EC 4.1.3.27]
* HBZC1_15750: 2-keto-3-deoxy-D-arabino-heptulosonate-7-phosphate synthase II [K01626; EC 2.5.1.54]
* HBZC1_04360: glutamate decarboxylase [K01580; EC 4.1.1.15]
* HBZC1_07010: GTP cyclohydrolase II [K01497; EC 3.5.4.25]
* HBZC1_14350: diaminohydroxyphosphoribosylaminopyrimidine deaminase [K11752; EC 3.5.4.26, 1.1.1.193]
* HBZC1_09150: Inner membrane protein translocase component YidC, long form [K03217]
* HBZC1_05020: preprotein translocase subunit SecE (TC 3.A.5.1.1) [K03073]
* HBZC1_00310: preprotein translocase subunit SecG (TC 3.A.5.1.1) [K03075]
* HBZC1_09940: preprotein translocase secY subunit (TC 3.A.5.1.1) [K03076]
* HBZC1_04630: preprotein translocase subunit YajC (TC 3.A.5.1.1) [K03210]
* HBZC1_16120: protein export cytoplasm protein SecA ATPase RNA helicase (TC 3.A.5.1.1) [K03070; EC 7.4.2.8]
* HBZC1_04120: signal recognition particle receptor protein FtsY (=alpha subunit) (TC 3.A.5.1.1) [K03110]
* HBZC1_15320: signal recognition particle, subunit Ffh SRP54 (TC 3.A.5.1.1) [K03106; EC 3.6.5.4]

This pathway is Quorum sensing - Helicobacter bizzozeronii.
KEGG pathway hbi02024
Class: Cellular Processes > Cellular community - prokaryotes
